Fatty acid elongation in Hydra magnipapillata
Subsystem of Path2Models BMID000000142018, a genome-scale metabolic model of Hydra magnipapillata. It holds 31 reactions and 20 genes.
The model assigns no subsystems; reactions are grouped by the KEGG pathway of their KEGG reaction, so a group may be only a fragment of its pathway. Arrows are two-way because the pipeline did not curate directions.

1. (S)-3-Hydroxyhexadecanoyl-CoA hydro-lyase, EC 4.2.1.17, 4.2.1.74
   H2O + (E)-hexadec-2-enoyl-CoA <-> (S)-3-hydroxypalmitoyl-CoA  (intracellular)
   Genes: 100197152 or 100204825 or 100211063

2. (S)-3-Hydroxyhexadecanoyl-CoA:NAD+ oxidoreductase, EC 1.1.1.211, 1.1.1.35
   H(+) + NADH(2-) + 3-oxopalmitoyl-CoA(4-) <-> NAD(+) + (S)-3-hydroxypalmitoyl-CoA  (intracellular)
   Genes: 100197152 or 100198712

3. (S)-3-Hydroxytetradecanoyl-CoA:NAD+ oxidoreductase, EC 1.1.1.211, 1.1.1.35
   H(+) + NADH(2-) + 3-oxotetradecanoyl-CoA <-> (S)-3-hydroxytetradecanoyl-CoA + NAD(+)  (intracellular)
   Genes: 100197152 or 100198712

4. (S)-3-Hydroxytetradecanoyl-CoA hydro-lyase, EC 4.2.1.17, 4.2.1.74
   H2O + trans-tetradec-2-enoyl-CoA <-> (S)-3-hydroxytetradecanoyl-CoA  (intracellular)
   Genes: 100197152 or 100204825 or 100211063

5. (S)-3-hydroxydodecanoyl-CoA:NAD+ oxidoreductase, EC 1.1.1.211, 1.1.1.35
   H(+) + NADH(2-) + 3-oxolauroyl-CoA <-> (S)-3-hydroxylauroyl-CoA + NAD(+)  (intracellular)
   Genes: 100197152 or 100198712

6. (S)-3-Hydroxydodecanoyl-CoA hydro-lyase, EC 4.2.1.17, 4.2.1.74
   H2O + trans-dodec-2-enoyl-CoA(4-) <-> (S)-3-hydroxylauroyl-CoA  (intracellular)
   Genes: 100197152 or 100204825 or 100211063

7. (S)-hydroxydecanoyl-CoA:NAD+ oxidoreductase, EC 1.1.1.211, 1.1.1.35
   H(+) + NADH(2-) + 3-oxodecanoyl-CoA <-> (S)-3-hydroxydecanoyl-CoA + NAD(+)  (intracellular)
   Genes: 100197152 or 100198712

8. (S)-Hydroxydecanoyl-CoA hydro-lyase, EC 4.2.1.17, 4.2.1.74
   H2O + trans-dec-2-enoyl-CoA <-> (S)-3-hydroxydecanoyl-CoA  (intracellular)
   Genes: 100197152 or 100204825 or 100211063

9. (S)-hydroxyoctanoyl-CoA:NAD+ oxidoreductase, EC 1.1.1.211, 1.1.1.35
   H(+) + NADH(2-) + 3-oxooctanoyl-CoA <-> (S)-3-hydroxyoctanoyl-CoA + NAD(+)  (intracellular)
   Genes: 100197152 or 100198712

10. (S)-Hydroxyoctanoyl-CoA hydro-lyase, EC 4.2.1.17, 4.2.1.74
   H2O + trans-oct-2-enoyl-CoA <-> (S)-3-hydroxyoctanoyl-CoA  (intracellular)
   Genes: 100197152 or 100204825 or 100211063

11. (S)-hydroxyhexanoyl-CoA:NAD+ oxidoreductase, EC 1.1.1.211, 1.1.1.35
   H(+) + NADH(2-) + 3-oxohexanoyl-CoA <-> (S)-3-hydroxyhexanoyl-CoA + NAD(+)  (intracellular)
   Genes: 100197152 or 100198712

12. (S)-Hydroxyhexanoyl-CoA hydro-lyase, EC 4.2.1.-, 4.2.1.17, 4.2.1.74
   H2O + trans-hex-2-enoyl-CoA <-> (S)-3-hydroxyhexanoyl-CoA  (intracellular)
   Genes: 100197152 or 100204825 or 100211063

13. (3S)-3-Hydroxyacyl-CoA:NAD+ oxidoreductase, EC 1.1.1.211, 1.1.1.35
   H(+) + NADH(2-) + 3-oxo-fatty acyl-CoA <-> NAD(+) + (S)-3-hydroxyacyl-CoA  (intracellular)
   Genes: 100198712 or 100197152

14. (3S)-3-Hydroxyacyl-CoA hydro-lyase, EC 4.2.1.134, 4.2.1.17, 4.2.1.74
   H2O + trans-2,3-didehydroacyl-CoA <-> (S)-3-hydroxyacyl-CoA  (intracellular)
   Genes: 100197152 or 100204825 or 100211063

15. myristoyl-CoA:acetylCoA C-myristoyltransferase, EC 2.3.1.155, 2.3.1.16, 2.3.1.9
   CoA + 3-oxopalmitoyl-CoA(4-) <-> acetyl-CoA(4-) + myristoyl-CoA(4-)  (intracellular)
   Genes: 100202783 or 100208472

16. Lauroyl-CoA:acetyl-CoA C-acyltransferase, EC 2.3.1.155, 2.3.1.16, 2.3.1.9
   CoA + 3-oxotetradecanoyl-CoA <-> acetyl-CoA(4-) + lauroyl-CoA(4-)  (intracellular)
   Genes: 100202783 or 100208472

17. Decanoyl-CoA:acetyl-CoA C-acyltransferase, EC 2.3.1.155, 2.3.1.16, 2.3.1.9
   CoA + 3-oxolauroyl-CoA <-> acetyl-CoA(4-) + decanoyl-CoA  (intracellular)
   Genes: 100202783 or 100208472

18. Octanoyl-CoA:acetyl-CoA C-acyltransferase, EC 2.3.1.155, 2.3.1.16, 2.3.1.9
   CoA + 3-oxodecanoyl-CoA <-> acetyl-CoA(4-) + octanoyl-CoA(4-)  (intracellular)
   Genes: 100202783 or 100208472

19. Hexanoyl-CoA:acetyl-CoA C-acyltransferase, EC 2.3.1.155, 2.3.1.16, 2.3.1.9
   CoA + 3-oxooctanoyl-CoA <-> acetyl-CoA(4-) + hexanoyl-CoA  (intracellular)
   Genes: 100202783 or 100208472

20. butanoyl-CoA:acetyl-CoA C-butanoyltransferase, EC 2.3.1.155, 2.3.1.16, 2.3.1.9
   CoA + 3-oxohexanoyl-CoA <-> acetyl-CoA(4-) + butanoyl-CoA  (intracellular)
   Genes: 100202783 or 100208472 or 100213581

21. Acyl-CoA:acetyl-CoA C-acyltransferase, EC 2.3.1.16
   CoA + 3-oxo-fatty acyl-CoA <-> acetyl-CoA(4-) + acyl-CoA  (intracellular)
   Genes: 100202783 or 100208472

22. acyl-CoA:NADP+ 2-oxidoreductase, EC 1.3.1.37, 1.3.1.38, 1.3.1.8, 1.3.1.93
   H(+) + trans-2,3-didehydroacyl-CoA + NADPH <-> acyl-CoA + NADP(+)  (intracellular)
   Genes: 100209541

23. acyl-CoA:malonyl-CoA C-acyltransferase (decarboxylating), EC 2.3.1.199
   CoA + CO(2) + 3-oxo-fatty acyl-CoA <-> malonyl-CoA(5-) + acyl-CoA  (intracellular)
   Genes: 100198256 or 100199432 or 100200336

24. (3R)-3-Hydroxyacyl-CoA:NADP+ oxidoreductase, EC 1.1.1.330, 1.1.1.36
   H(+) + NADPH + 3-oxo-fatty acyl-CoA <-> NADP(+) + (R)-3-hydroxyacyl-CoA  (intracellular)
   Genes: 100198713

25. hexadecanoyl-CoA:NADP+ trans-2-oxidoreductase, EC 1.3.1.38, 1.3.1.8
   H(+) + (E)-hexadec-2-enoyl-CoA + NADPH <-> NADP(+) + palmitoyl-CoA  (intracellular)
   Genes: 100201063 or 100201412 or 100202148 or 100214840

26. trans-Tetradec-2-enoyl-CoA reductase, EC 1.3.1.38, 1.3.1.8
   H(+) + NADPH + trans-tetradec-2-enoyl-CoA <-> myristoyl-CoA(4-) + NADP(+)  (intracellular)
   Genes: 100201063 or 100201412 or 100202148 or 100214840

27. trans-Dodec-2-enoyl-CoA reductase, EC 1.3.1.38, 1.3.1.8
   H(+) + NADPH + trans-dodec-2-enoyl-CoA(4-) <-> lauroyl-CoA(4-) + NADP(+)  (intracellular)
   Genes: 100201412 or 100202148 or 100214840

28. trans-Dec-2-enoyl-CoA reductase, EC 1.3.1.38, 1.3.1.8
   H(+) + trans-dec-2-enoyl-CoA + NADPH <-> decanoyl-CoA + NADP(+)  (intracellular)
   Genes: 100201412 or 100202148 or 100214840

29. trans-Oct-2-enoyl-CoA reductase, EC 1.3.1.38, 1.3.1.8
   H(+) + NADPH + trans-oct-2-enoyl-CoA <-> octanoyl-CoA(4-) + NADP(+)  (intracellular)
   Genes: 100201412 or 100202148 or 100214840

30. trans-Hex-2-enoyl-CoA reductase, EC 1.3.1.38, 1.3.1.8
   H(+) + NADPH + trans-hex-2-enoyl-CoA <-> NADP(+) + hexanoyl-CoA  (intracellular)
   Genes: 100201412 or 100202148 or 100205931 or 100214840

31. Palmitoyl-CoA hydrolase, EC 3.1.2.2, 3.1.2.22
   H2O + palmitoyl-CoA <-> H(+) + palmitate + CoA  (intracellular)
   Genes: 100204442 or 100211752 or 100204669